Complex: Predicted complex DNMT3A-DNMT3B-ODR4-PCDHA1 and others
Organism: Homo sapiens
Complex Portal accession: CPX-19824

Components:
TCL1A (T-cell leukemia/lymphoma protein 1A, UniProt P56279)
ODR4 (Protein odr-4 homolog, UniProt Q5SWX8)
DNMT3B (DNA (cytosine-5)-methyltransferase 3B, UniProt Q9UBC3)
PCDHA4 (Protocadherin alpha-4, UniProt Q9UN74)
PCDHA1 (Protocadherin alpha-1, UniProt Q9Y5I3)
DNMT3A (DNA (cytosine-5)-methyltransferase 3A, UniProt Q9Y6K1)

hu.MAP: huMAP3_08823.1
Evidence: machine learning method evidence used in automatic assertion (ECO:0008004)